Coenzyme F0 biosynthesis in Natronococcus jeotgali DSM 18795

Class: Cofactor biosynthesis. Proteins placed by automatic annotation (unreviewed entries).

Member: 7,8-didemethyl-8-hydroxy-5-deazariboflavin synthase (EC 4.3.1.32). Genes: cofG (C492_21807, L9WN88)
  5-amino-5-(4-hydroxybenzyl)-6-(D-ribitylimino)-5,6-dihydrouracil + S-adenosyl-L-methionine = 7,8-didemethyl-8-hydroxy-5-deazariboflavin + 5'-deoxyadenosine + L-methionine + NH4(+) + H(+) [RHEA:55204]
